OB07G20740 targets
Oryza brachyantha, PlantRegMap

Method: promoter motif matches that lie in conserved elements or pass the FunTFBS conservation filter

Targets with a functional binding site (FunTFBS) (7):
OB01G10930, OB04G31080, OB07G16510, OB07G28080, OB09G19280, OB09G19290, OB09G25310

Targets with a motif in a conserved element (44):
EPlOBRG00000001180, EPlOBRG00000001836, OB01G13100, OB01G22230, OB01G24060, OB01G42000, OB01G42320, OB01G53310, OB01G53320, OB02G36300, OB02G38010, OB02G39420, OB03G10360, OB03G17030, OB03G20890, OB03G21380, OB03G24160, OB03G32230, OB03G43340, OB03G44120, OB03G45390, OB03G46890, OB04G23390, OB04G24390, OB04G29560,
OB05G12480, OB05G27800, OB05G33230, OB05G34830, OB06G15770, OB06G17070, OB07G12490, OB07G20640, OB07G24280, OB07G24990, OB08G22080, OB08G24390, OB08G30470, OB09G18810, OB11G25740, OB11G26330, OB12G14980, OB12G17870, OB12G21190
